EMBL GEMs Streptobacillus moniliformis DSM 12112: Transport, Inner Membrane
Organism: Streptobacillus moniliformis DSM 12112
97 reactions and 24 genes.
The model file names no subsystems; reactions are grouped by the subsystem or pathway that their identifiers have in BiGG, VMH, KEGG or MetaCyc, so a group may be only a fragment of its pathway.

- 1,2-Diacyl-sn-glycerol (didodecanoyl, n-C12:0) [periplasm] → 1,2-Diacyl-sn-glycerol (didodecanoyl, n-C12:0) [cytosol]. 1,2 diacylglycerol transport via flipping (periplasm to cytoplasm, n-C12:0), no gene assigned.
- 1,2-Diacyl-sn-glycerol (ditetradecanoyl, n-C14:0) [periplasm] → 1,2-Diacyl-sn-glycerol (ditetradecanoyl, n-C14:0) [cytosol]. 1,2 diacylglycerol transport via flipping (periplasm to cytoplasm, n-C14:0), no gene assigned.
- 1,2-Diacyl-sn-glycerol (ditetradec-7-enoyl, n-C14:1) [periplasm] → 1,2-Diacyl-sn-glycerol (ditetradec-7-enoyl, n-C14:1) [cytosol]. 1,2 diacylglycerol transport via flipping (periplasm to cytoplasm, n-C14:1), no gene assigned.
- 1,2-Diacyl-sn-glycerol (dihexadecanoyl, n-C16:0) [periplasm] → 1,2-Diacyl-sn-glycerol (dihexadecanoyl, n-C16:0) [cytosol]. 1,2 diacylglycerol transport via flipping (periplasm to cytoplasm, n-C16:0), no gene assigned.
- 1,2-Diacyl-sn-glycerol (dihexadec-9-enoyl, n-C16:1) [periplasm] → 1,2-Diacyl-sn-glycerol (dihexadec-9-enoyl, n-C16:1) [cytosol]. 1,2 diacylglycerol transport via flipping (periplasm to cytoplasm, n-C16:1), no gene assigned.
- 1,2-Diacyl-sn-glycerol (dioctadecanoyl, n-C18:0) [periplasm] → 1,2-Diacyl-sn-glycerol (dioctadecanoyl, n-C18:0) [cytosol]. 1,2 diacylglycerol transport via flipping (periplasm to cytoplasm, n-C18:0), no gene assigned.
- 1,2-Diacyl-sn-glycerol (dioctadec-11-enoyl, n-C18:1) [periplasm] → 1,2-Diacyl-sn-glycerol (dioctadec-11-enoyl, n-C18:1) [cytosol]. 1,2 diacylglycerol transport via flipping (periplasm to cytoplasm, n-C18:1), no gene assigned.
- 2-Acyl-sn-glycero-3-phosphoethanolamine (n-C12:0) [periplasm] → 2-Acyl-sn-glycero-3-phosphoethanolamine (n-C12:0) [cytosol]. 2-Acyl-sn-glycero-3-phosphoethanolamine (n-C12:0) transporter via facilitated diffusion (periplasm), no gene assigned.
- 2-Acyl-sn-glycero-3-phosphoethanolamine (n-C14:0) [periplasm] → 2-Acyl-sn-glycero-3-phosphoethanolamine (n-C14:0) [cytosol]. 2-Acyl-sn-glycero-3-phosphoethanolamine (n-C14:0) transporter via facilitated diffusion (periplasm), no gene assigned.
- 2-Acyl-sn-glycero-3-phosphoethanolamine (n-C16:0) [periplasm] → 2-Acyl-sn-glycero-3-phosphoethanolamine (n-C16:0) [cytosol]. 2-Acyl-sn-glycero-3-phosphoethanolamine (n-C16:0) transporter via facilitated diffusion (periplasm), no gene assigned.
- 2-Acyl-sn-glycero-3-phosphoethanolamine (n-C16:1) [periplasm] → 2-Acyl-sn-glycero-3-phosphoethanolamine (n-C16:1) [cytosol]. 2-Acyl-sn-glycero-3-phosphoethanolamine (n-C16:1) transporter via facilitated diffusion (periplasm), no gene assigned.
- 2-Acyl-sn-glycero-3-phosphoethanolamine (n-C18:0) [periplasm] → 2-Acyl-sn-glycero-3-phosphoethanolamine (n-C18:0) [cytosol]. 2-Acyl-sn-glycero-3-phosphoethanolamine (n-C18:0) transporter via facilitated diffusion (periplasm), no gene assigned.
- 2-Acyl-sn-glycero-3-phosphoethanolamine (n-C18:1) [periplasm] → 2-Acyl-sn-glycero-3-phosphoethanolamine (n-C18:1) [cytosol]. 2-Acyl-sn-glycero-3-phosphoethanolamine (n-C18:1) transporter via facilitated diffusion (periplasm), no gene assigned.
- 2-Acyl-sn-glycero-3-phosphoglycerol (n-C12:0) [periplasm] → 2-Acyl-sn-glycero-3-phosphoglycerol (n-C12:0) [cytosol]. 2-Acyl-sn-glycero-3-phosphoglycerol (n-C12:0) transporter via facilitated diffusion (periplasm), no gene assigned.
- 2-Acyl-sn-glycero-3-phosphoglycerol (n-C16:0) [periplasm] → 2-Acyl-sn-glycero-3-phosphoglycerol (n-C16:0) [cytosol]. 2-Acyl-sn-glycero-3-phosphoglycerol (n-C16:0) transporter via facilitated diffusion (periplasm), no gene assigned.
- 2-Acyl-sn-glycero-3-phosphoglycerol (n-C16:1) [periplasm] → 2-Acyl-sn-glycero-3-phosphoglycerol (n-C16:1) [cytosol]. 2-Acyl-sn-glycero-3-phosphoglycerol (n-C16:1) transporter via facilitated diffusion (periplasm), no gene assigned.
- 2-Acyl-sn-glycero-3-phosphoglycerol (n-C18:0) [periplasm] → 2-Acyl-sn-glycero-3-phosphoglycerol (n-C18:0) [cytosol]. 2-Acyl-sn-glycero-3-phosphoglycerol (n-C18:0) transporter via facilitated diffusion (periplasm), no gene assigned.
- 2-Acyl-sn-glycero-3-phosphoglycerol (n-C18:1) [periplasm] → 2-Acyl-sn-glycero-3-phosphoglycerol (n-C18:1) [cytosol]. 2-Acyl-sn-glycero-3-phosphoglycerol (n-C18:1) transporter via facilitated diffusion (periplasm), no gene assigned.
- H+ [periplasm] + 3,4-Dihydroxybenzoate [periplasm] ⇌ H+ [cytosol] + 3,4-Dihydroxybenzoate [cytosol]. 3,4DHBZ1t LPAREN pp RPAREN, no gene assigned.
- H+ [periplasm] + 3-Oxoadipate [periplasm] ⇌ H+ [cytosol] + 3-Oxoadipate [cytosol]. 3OXOADPt LPAREN pp RPAREN, no gene assigned.
- H+ [periplasm] + 4-Hydroxybenzaldehyde [periplasm] → H+ [cytosol] + 4-Hydroxybenzaldehyde [cytosol]. 4-hydroxybenzoaldehyde transport in via proton symport  (periplasm), no gene assigned.
- Acetate [periplasm] + Sodium [periplasm] ⇌ Acetate [cytosol] + Sodium [cytosol]. Na+/Acetate symport (periplasm), no gene assigned.
- Phosphoenolpyruvate [cytosol] + L-Ascorbate [periplasm] → L-ascorbate-6-phosphate [cytosol] + Pyruvate [cytosol]. L-ascorbate transport via PEP:Pyr PTS (periplasm), encoded by (SMON_RS01345 [WP_012858303_1] and ptsP [WP_012858863_1] and SMON_RS06740 [WP_012859315_1] and SMON_RS06745 [WP_012859316_1] and SMON_RS06750 [WP_012859317_1]) or (SMON_RS01345 [WP_012858303_1] and ptsP [WP_012858863_1] and SMON_RS06745 [WP_012859316_1] and SMON_RS06750 [WP_012859317_1] and SMON_RS06905 [WP_012859342_1]).
- L-Aspartate [periplasm] + 2 H+ [periplasm] → L-Aspartate [cytosol] + 2 H+ [cytosol]. Aspartate transport via proton symport (2 H) (periplasm), encoded by SMON_RS00770 [WP_012858203_1].
- Butyrate (n-C4:0) [periplasm] + H+ [periplasm] ⇌ Butyrate (n-C4:0) [cytosol] + H+ [cytosol]. Butyrate transport via proton symport, reversible (periplasm), no gene assigned.
- Phosphoenolpyruvate [cytosol] + N,N'-diacetylchitobiose [periplasm] → Diacetylchitobiose-6-phosphate [cytosol] + Pyruvate [cytosol]. Chitobiose transport via PEP:Pyr PTS (periplasm), encoded by ptsP [WP_012858863_1].
- CO2 [periplasm] ⇌ CO2 [cytosol]. CO2 transporter via diffusion (periplasm), spontaneous (no gene).
- L-Carnitine [periplasm] + H+ [periplasm] ⇌ L-Carnitine [cytosol] + H+ [cytosol]. L-carnitine outward transport (H+ antiport), no gene assigned.
- H+ [periplasm] + Deoxyribose [periplasm] ⇌ H+ [cytosol] + Deoxyribose [cytosol]. Deoxy D ribose transport via proton symport periplasm, no gene assigned.
- Ethanol [periplasm] ⇌ Ethanol [cytosol]. Ethanol reversible transport via diffusion (periplasm), spontaneous (no gene).
- ATP [cytosol] + Enterochelin [cytosol] + H2O [cytosol] → ADP [cytosol] + H+ [cytosol] + Phosphate [cytosol] + Enterochelin [periplasm]. Enterochelin transport2 via ABC system periplasm, encoded by SMON_RS07115 [WP_012859383_1].
- Phosphoenolpyruvate [cytosol] + D-Fructose [periplasm] → D-Fructose 1-phosphate [cytosol] + Pyruvate [cytosol]. D-fructose transport via PEP:Pyr PTS (periplasm), encoded by SMON_RS01345 [WP_012858303_1] and ptsP [WP_012858863_1] and SMON_RS06890 [WP_012859339_1].
- D-Fructuronate [periplasm] + H+ [periplasm] ⇌ D-Fructuronate [cytosol] + H+ [cytosol]. D-fructuronate transport via proton symport, reversible (periplasm), no gene assigned.
- Fumarate [periplasm] + 2 H+ [periplasm] → Fumarate [cytosol] + 2 H+ [cytosol]. Fumarate transport via proton symport (2 H) (periplasm), encoded by SMON_RS00770 [WP_012858203_1].
- Succinate [cytosol] + Fumarate [periplasm] ⇌ Fumarate [cytosol] + Succinate [periplasm]. Succinate:fumarate antiporter (periplasm), encoded by dcuC [WP_012858697_1].
- 2 H+ [periplasm] + Succinate [periplasm] → 2 H+ [cytosol] + Succinate [cytosol]. Succinate transport via proton symport (2 H) (periplasm), encoded by SMON_RS00770 [WP_012858203_1].
- Fumarate [periplasm] + 3 H+ [periplasm] → Fumarate [cytosol] + 3 H+ [cytosol]. Fumarate transport via proton symport (3 H) (periplasm), encoded by dcuC [WP_012858697_1].
- ATP [cytosol] + H2O [cytosol] + D-Galactose [periplasm] → ADP [cytosol] + D-Galactose [cytosol] + H+ [cytosol] + Phosphate [cytosol]. D-galactose transport via ABC system (periplasm) (EC 3.6.3.17), encoded by mglB [WP_012858358_1] and mglA [WP_012858359_1] and WP_041794236.1.
- L-Galactonate [periplasm] + H+ [periplasm] → L-Galactonate [cytosol] + H+ [cytosol]. L-galactonate transport via proton symport (periplasm), no gene assigned.
- D-Galacturonate [periplasm] + H+ [periplasm] ⇌ D-Galacturonate [cytosol] + H+ [cytosol]. D-galacturonate transport via proton symport, reversible (periplasm), no gene assigned.
- ATP [cytosol] + H2O [cytosol] + D-Glucose [periplasm] → ADP [cytosol] + D-Glucose [cytosol] + H+ [cytosol] + Phosphate [cytosol]. D-glucose transport via ABC system (periplasm) (EC 3.6.3.17), encoded by mglB [WP_012858358_1] and mglA [WP_012858359_1] and WP_041794236.1.
- Phosphoenolpyruvate [cytosol] + D-Glucose [periplasm] → D-Glucose 6-phosphate [cytosol] + Pyruvate [cytosol]. D-glucose transport via PEP:Pyr PTS (periplasm), encoded by (SMON_RS01345 [WP_012858303_1] and SMON_RS02065 [WP_012858446_1]) or (SMON_RS01345 [WP_012858303_1] and SMON_RS02065 [WP_012858446_1] and ptsP [WP_012858863_1] and SMON_RS00170 [WP_041793773_1]).
- D-Glucuronate [periplasm] + H+ [periplasm] ⇌ D-Glucuronate [cytosol] + H+ [cytosol]. D-glucuronate transport via proton symport, reversible (periplasm), no gene assigned.
- L-Glutamate [periplasm] + H+ [periplasm] ⇌ L-Glutamate [cytosol] + H+ [cytosol]. L-glutamate transport via proton symport, reversible (periplasm), no gene assigned.
- L-Glutamate [periplasm] + Sodium [periplasm] → L-Glutamate [cytosol] + Sodium [cytosol]. Na+/glutamate symport (periplasm), encoded by gltS [WP_012858533_1].
- Glycerol [cytosol] ⇌ Glycerol [periplasm]. Glycerol transport via channel (periplasm), spontaneous (no gene).
- Guanine [periplasm] ⇌ Guanine [cytosol]. Guanine transport via diffusion (periplasm), no gene assigned.
- H2O [periplasm] ⇌ H2O [cytosol]. H2O transport via diffusion (periplasm), spontaneous (no gene).
- H2 [periplasm] ⇌ H2 [cytosol]. Hydrogen transport diffusion (periplasm), spontaneous (no gene).
- Hypoxanthine [periplasm] ⇌ Hypoxanthine [cytosol]. Hypoxanthine transport (periplasm), no gene assigned.
- H+ [periplasm] + L-Isoleucine [periplasm] ⇌ H+ [cytosol] + L-Isoleucine [cytosol]. L-isoleucine reversible transport via proton symport (periplasm), no gene assigned.
- ATP [cytosol] + H2O [cytosol] + Isethionic acid [periplasm] → ADP [cytosol] + H+ [cytosol] + Isethionic acid [cytosol] + Phosphate [cytosol]. Isethionate transport via ABC system (periplasm), no gene assigned.
- H+ [periplasm] + L-Leucine [periplasm] ⇌ H+ [cytosol] + L-Leucine [cytosol]. L-leucine reversible transport via proton symport (periplasm), no gene assigned.
- H+ [periplasm] + L-Lysine [periplasm] → H+ [cytosol] + L-Lysine [cytosol]. L-lysine transport in via proton symport (periplasm), no gene assigned.
- 2 H+ [periplasm] + L-Malate [periplasm] → 2 H+ [cytosol] + L-Malate [cytosol]. Malate transport via proton symport (2 H) (periplasm), encoded by SMON_RS00770 [WP_012858203_1].
- H+ [periplasm] + Melibiose [periplasm] → H+ [cytosol] + Melibiose [cytosol]. Melibiose transport in via symport (periplasm), encoded by SMON_RS06670 [WP_012859305_1] or SMON_RS07055 [WP_012859371_1].
- Methanol [periplasm] ⇌ Methanol [cytosol]. Methanol reversible transport via diffusion (periplasm), spontaneous (no gene).
- H+ [periplasm] + Nitrate [periplasm] → H+ [cytosol] + Nitrate [cytosol]. Nitrate transport in via proton symport (periplasm), no gene assigned.
- Formate [cytosol] + Oxalate [periplasm] ⇌ Oxalate [cytosol] + Formate [periplasm]. Oxalate:Formate antiporter (periplasm), no gene assigned.
- ATP [cytosol] + H2O [cytosol] + 1,2-didodecanoyl-sn-glycerol 3-phosphate [cytosol] → ADP [cytosol] + H+ [cytosol] + Phosphate [cytosol] + 1,2-didodecanoyl-sn-glycerol 3-phosphate [periplasm]. Phosphatidate transport via ABC system (n-C12:0, periplasm), encoded by WP_041794552.1.
- ATP [cytosol] + H2O [cytosol] + 1,2-ditetradecanoyl-sn-glycerol 3-phosphate [cytosol] → ADP [cytosol] + H+ [cytosol] + Phosphate [cytosol] + 1,2-ditetradecanoyl-sn-glycerol 3-phosphate [periplasm]. Phosphatidate transport via ABC system (n-C14:0, periplasm), encoded by WP_041794552.1.
- ATP [cytosol] + H2O [cytosol] + 1,2-ditetradec-7-enoyl-sn-glycerol 3-phosphate [cytosol] → ADP [cytosol] + H+ [cytosol] + Phosphate [cytosol] + 1,2-ditetradec-7-enoyl-sn-glycerol 3-phosphate [periplasm]. Phosphatidate transport via ABC system (n-C14:1, periplasm), encoded by WP_041794552.1.
- ATP [cytosol] + H2O [cytosol] + 1,2-dihexadecanoyl-sn-glycerol 3-phosphate [cytosol] → ADP [cytosol] + H+ [cytosol] + Phosphate [cytosol] + 1,2-dihexadecanoyl-sn-glycerol 3-phosphate [periplasm]. Phosphatidate transport via ABC system (n-C16:0, periplasm), encoded by WP_041794552.1.
- ATP [cytosol] + H2O [cytosol] + 1,2-dihexadec-9-enoyl-sn-glycerol 3-phosphate [cytosol] → ADP [cytosol] + H+ [cytosol] + Phosphate [cytosol] + 1,2-dihexadec-9-enoyl-sn-glycerol 3-phosphate [periplasm]. Phosphatidate transport via ABC system (n-C16:1, periplasm), encoded by WP_041794552.1.
- ATP [cytosol] + H2O [cytosol] + 1,2-dioctadecanoyl-sn-glycerol 3-phosphate [cytosol] → ADP [cytosol] + H+ [cytosol] + Phosphate [cytosol] + 1,2-dioctadecanoyl-sn-glycerol 3-phosphate [periplasm]. Phosphatidate transport via ABC system (n-C18:0, periplasm), encoded by WP_041794552.1.
- ATP [cytosol] + H2O [cytosol] + 1,2-dioctadec-11-enoyl-sn-glycerol 3-phosphate [cytosol] → ADP [cytosol] + H+ [cytosol] + Phosphate [cytosol] + 1,2-dioctadec-11-enoyl-sn-glycerol 3-phosphate [periplasm]. Phosphatidate transport via ABC system (n-C18:1, periplasm), encoded by WP_041794552.1.
- ATP [cytosol] + H2O [cytosol] + Phosphatidylethanolamine (didodecanoyl, n-C12:0) [cytosol] → ADP [cytosol] + H+ [cytosol] + Phosphate [cytosol] + Phosphatidylethanolamine (didodecanoyl, n-C12:0) [periplasm]. Phosphatidylethanolamine transport via ABC system (n-C12:0, periplasm), encoded by WP_041794552.1.
- ATP [cytosol] + H2O [cytosol] + Phosphatidylethanolamine (ditetradecanoyl, n-C14:0) [cytosol] → ADP [cytosol] + H+ [cytosol] + Phosphate [cytosol] + Phosphatidylethanolamine (ditetradecanoyl, n-C14:0) [periplasm]. Phosphatidylethanolamine transport via ABC system (n-C14:0, periplasm), encoded by WP_041794552.1.
- ATP [cytosol] + H2O [cytosol] + Phosphatidylethanolamine (dihexadecanoyl, n-C16:0) [cytosol] → ADP [cytosol] + H+ [cytosol] + Phosphate [cytosol] + Phosphatidylethanolamine (dihexadecanoyl, n-C16:0) [periplasm]. Phosphatidylethanolamine transport via ABC system (n-C16:0, periplasm), encoded by WP_041794552.1.
- ATP [cytosol] + H2O [cytosol] + Phosphatidylethanolamine (dihexadec-9enoyl, n-C16:1) [cytosol] → ADP [cytosol] + H+ [cytosol] + Phosphate [cytosol] + Phosphatidylethanolamine (dihexadec-9enoyl, n-C16:1) [periplasm]. Phosphatidylethanolamine transport via ABC system (n-C16:1, periplasm), encoded by WP_041794552.1.
- ATP [cytosol] + H2O [cytosol] + Phosphatidylethanolamine (dioctadecanoyl, n-C18:0) [cytosol] → ADP [cytosol] + H+ [cytosol] + Phosphate [cytosol] + Phosphatidylethanolamine (dioctadecanoyl, n-C18:0) [periplasm]. Phosphatidylethanolamine transport via ABC system (n-C18:0, periplasm), encoded by WP_041794552.1.
- ATP [cytosol] + H2O [cytosol] + Phosphatidylethanolamine (dioctadec-11-enoyl, n-C18:1) [cytosol] → ADP [cytosol] + H+ [cytosol] + Phosphate [cytosol] + Phosphatidylethanolamine (dioctadec-11-enoyl, n-C18:1) [periplasm]. Phosphatidylethanolamine transport via ABC system (n-C18:1, periplasm), encoded by WP_041794552.1.
- ATP [cytosol] + H2O [cytosol] + Phosphatidylglycerol (didodecanoyl, n-C12:0) [cytosol] → ADP [cytosol] + H+ [cytosol] + Phosphate [cytosol] + Phosphatidylglycerol (didodecanoyl, n-C12:0) [periplasm]. Phosphatidylglycerol transport via ABC system (n-C12:0, periplasm), encoded by WP_041794552.1.
- ATP [cytosol] + H2O [cytosol] + Phosphatidylglycerol (ditetradecanoyl, n-C14:0) [cytosol] → ADP [cytosol] + H+ [cytosol] + Phosphate [cytosol] + Phosphatidylglycerol (ditetradecanoyl, n-C14:0) [periplasm]. Phosphatidylglycerol transport via ABC system (n-C14:0, periplasm), encoded by WP_041794552.1.
- ATP [cytosol] + H2O [cytosol] + Phosphatidylglycerol (dihexadecanoyl, n-C16:0) [cytosol] → ADP [cytosol] + H+ [cytosol] + Phosphate [cytosol] + Phosphatidylglycerol (dihexadecanoyl, n-C16:0) [periplasm]. Phosphatidylglycerol transport via ABC system (n-C16:0, periplasm), encoded by WP_041794552.1.
- ATP [cytosol] + H2O [cytosol] + Phosphatidylglycerol (dihexadec-9-enoyl, n-C16:1) [cytosol] → ADP [cytosol] + H+ [cytosol] + Phosphate [cytosol] + Phosphatidylglycerol (dihexadec-9-enoyl, n-C16:1) [periplasm]. Phosphatidylglycerol transport via ABC system (n-C16:1, periplasm), encoded by WP_041794552.1.
- ATP [cytosol] + H2O [cytosol] + Phosphatidylglycerol (dioctadecanoyl, n-C18:0) [cytosol] → ADP [cytosol] + H+ [cytosol] + Phosphate [cytosol] + Phosphatidylglycerol (dioctadecanoyl, n-C18:0) [periplasm]. Phosphatidylglycerol transport via ABC system (n-C18:0, periplasm), encoded by WP_041794552.1.
- ATP [cytosol] + H2O [cytosol] + Phosphatidylglycerol (dioctadec-11-enoyl, n-C18:1) [cytosol] → ADP [cytosol] + H+ [cytosol] + Phosphate [cytosol] + Phosphatidylglycerol (dioctadec-11-enoyl, n-C18:1) [periplasm]. Phosphatidylglycerol transport via ABC system (n-C18:1, periplasm), encoded by WP_041794552.1.
- ATP [cytosol] + H2O [cytosol] + Phosphatidylglycerophosphate (didodecanoyl, n-C12:0) [cytosol] → ADP [cytosol] + H+ [cytosol] + Phosphate [cytosol] + Phosphatidylglycerophosphate (didodecanoyl, n-C12:0) [periplasm]. Phosphatidylglycerophosphate transport via ABC system (n-C12:0, periplasm), encoded by WP_041794552.1.
- ATP [cytosol] + H2O [cytosol] + Phosphatidylglycerophosphate (ditetradecanoyl, n-C14:0) [cytosol] → ADP [cytosol] + H+ [cytosol] + Phosphate [cytosol] + Phosphatidylglycerophosphate (ditetradecanoyl, n-C14:0) [periplasm]. Phosphatidylglycerophosphate transport via ABC system (n-C14:0, periplasm), encoded by WP_041794552.1.
- ATP [cytosol] + H2O [cytosol] + Phosphatidylglycerophosphate (dihexadec-9-enoyl, n-C16:1) [cytosol] → ADP [cytosol] + H+ [cytosol] + Phosphate [cytosol] + Phosphatidylglycerophosphate (dihexadec-9-enoyl, n-C16:1) [periplasm]. Phosphatidylglycerophosphate transport via ABC system (n-C16:1, periplasm), encoded by WP_041794552.1.
- ATP [cytosol] + H2O [cytosol] + Phosphatidylglycerophosphate (dioctadecanoyl, n-C18:0) [cytosol] → ADP [cytosol] + H+ [cytosol] + Phosphate [cytosol] + Phosphatidylglycerophosphate (dioctadecanoyl, n-C18:0) [periplasm]. Phosphatidylglycerophosphate transport via ABC system (n-C18:0, periplasm), encoded by WP_041794552.1.
- ATP [cytosol] + H2O [cytosol] + Phosphatidylglycerophosphate (dioctadec-11-enoyl, n-C18:1) [cytosol] → ADP [cytosol] + H+ [cytosol] + Phosphate [cytosol] + Phosphatidylglycerophosphate (dioctadec-11-enoyl, n-C18:1) [periplasm]. Phosphatidylglycerophosphate transport via ABC system (n-C18:1, periplasm), encoded by WP_041794552.1.
- Sodium [periplasm] + (R)-Pantothenate [periplasm] → Sodium [cytosol] + (R)-Pantothenate [cytosol]. Pantothenate sodium symporter (periplasm), encoded by panF [WP_012858587_1].
- Propanal [cytosol] ⇌ Propanal [periplasm]. Propanal transport via channel (periplasm), no gene assigned.
- H+ [periplasm] + Propionate (n-C3:0) [periplasm] → H+ [cytosol] + Propionate (n-C3:0) [cytosol]. H+/Propionate symporter (periplasm), no gene assigned.
- ATP [cytosol] + H2O [cytosol] + Putrescine [periplasm] → ADP [cytosol] + H+ [cytosol] + Phosphate [cytosol] + Putrescine [cytosol]. Putrescine transport via ABC system (periplasm) (EC 3.6.3.31), encoded by SMON_RS01440 [WP_012858322_1].
- Quinate [periplasm] ⇌ Quinate [cytosol]. Quinate transport (periplasm), no gene assigned.
- ATP [cytosol] + H2O [cytosol] + Salmochelin-S4 [cytosol] → ADP [cytosol] + H+ [cytosol] + Phosphate [cytosol] + Salmochelin-S4 [periplasm]. Salmochelin S4 transport via ABC system periplasm, encoded by SMON_RS07115 [WP_012859383_1].
- Toluene [periplasm] ⇌ Toluene [cytosol]. Toluene transport via diffusion, no gene assigned.
- H+ [periplasm] + 4-Hydroxybenzoate [periplasm] ⇌ 4-Hydroxybenzoate [cytosol] + H+ [cytosol]. UHBZ1t LPAREN pp RPAREN, no gene assigned.
- H+ [periplasm] + Uracil [periplasm] → H+ [cytosol] + Uracil [cytosol]. Uracil transport in via proton symport (periplasm), encoded by uraA [WP_012858995_1].
- H+ [periplasm] + L-Valine [periplasm] ⇌ H+ [cytosol] + L-Valine [cytosol]. L-valine reversible transport via proton symport (periplasm), no gene assigned.
- ATP [cytosol] + H2O [cytosol] + D Arabinose [periplasm] → ADP [cytosol] + H+ [cytosol] + Phosphate [cytosol] + D Arabinose [cytosol]. D-arabinose transport via ABC system (periplasm), no gene assigned.
- H+ [periplasm] + D Arabinose [cytosol] → H+ [cytosol] + D Arabinose [periplasm]. D-arabinose transport via proton antiport (periplasm), encoded by SMON_RS03435 [WP_012858693_1].
- ATP [cytosol] + Reduced glutathione [cytosol] + H2O [cytosol] → ADP [cytosol] + H+ [cytosol] + Phosphate [cytosol] + Reduced glutathione [periplasm]. Glutathione export via ABC system (cytoplasm to periplasm), encoded by SMON_RS05600 [WP_012859113_1].
- ATP [cytosol] + H2O [cytosol] + Reduced glutathione [periplasm] → ADP [cytosol] + Reduced glutathione [cytosol] + H+ [cytosol] + Phosphate [cytosol]. Reduced glutathione via ABC system (periplasm), no gene assigned.